Heme biosynthesis in Nisaea acidiphila MEBiC11861

Genome GCF_024662015.1 (Alphaproteobacteria); 12 of 14 orthologous groups present.

- GlnS, Glutamyl-tRNA synthetase (COG0008; EC 6.1.1.17): NUH88_RS01410 (WP_257769518.1, 464 aa), NUH88_RS04935 (WP_257772143.1, 289 aa), NUH88_RS19840 (WP_257768417.1, 449 aa)
- HemA, Glutamyl-tRNA reductase (COG0373; EC 1.2.1.70): NUH88_RS06940 (WP_257770901.1, 430 aa)
- HemL, Glutamate-1-semialdehyde aminotransferase (COG0001; EC 5.4.3.8): NUH88_RS07725 (WP_257771154.1, 423 aa)
- HemB, Delta-aminolevulinic acid dehydratase (porphobilinogen synthase) (COG0113; EC 4.2.1.24): NUH88_RS01590 (WP_257772311.1, 321 aa)
- HemC, Porphobilinogen deaminase (COG0181; EC 2.5.1.61): NUH88_RS13985 (WP_257767025.1, 318 aa)
- HemD, Uroporphyrinogen-III synthase (COG1587; EC 4.2.1.75): NUH88_RS13990 (WP_257767026.1, 241 aa)
- HemE, Uroporphyrinogen-III decarboxylase (COG0407; EC 4.1.1.37): NUH88_RS10925 (WP_257772130.1, 342 aa)
- HemF, Coproporphyrinogen III oxidase, oxygen-dependent (COG0408; EC 1.3.3.3): NUH88_RS14010 (WP_257767030.1, 291 aa)
- HemN, Coproporphyrinogen III oxidase, SAM-dependent (COG0635; EC 1.3.98.3): NUH88_RS01190 (WP_257769456.1, 460 aa), NUH88_RS10770 (WP_257772079.1, 398 aa)
- HemJ, Protoporphyrinogen oxidase HemJ (COG1981; EC 1.3.99.-): NUH88_RS10930 (WP_257766443.1, 143 aa)
- HemH, Protoheme ferro-lyase (ferrochelatase) (COG0276; EC 4.99.1.1): NUH88_RS06390 (WP_257770737.1, 345 aa)
- CysG2, Siroheme synthase (precorrin-2 oxidase/ferrochelatase domain) (COG1648; EC 1.3.1.76): NUH88_RS19095 (WP_257768187.1, 490 aa), NUH88_RS21270 (WP_257768812.1, 470 aa)
Not found in this genome: FldA (COG0716), HemY (COG1232)
